Cell Envelope Biosynthesis in Streptomyces indicus CGMCC 4 5727
Subsystem of EMBL GEMs Streptomyces indicus CGMCC 4 5727, a genome-scale metabolic model of Streptomyces indicus CGMCC 4 5727. It holds 111 reactions and 54 genes.
The model file names no subsystems; reactions are grouped by the subsystem or pathway that their identifiers have in BiGG, VMH, KEGG or MetaCyc, so a group may be only a fragment of its pathway.

- Acetoacetyl-ACP + H+ + NADPH <=> (3R)-3-Hydroxyacyl-[acyl-carrier protein] + NADP+ in the cytosol. 3-oxoacyl-[acyl-carrier-protein] reductase (n-C4:0) (EC 1.1.1.100), encoded by WP_093609211.1 or WP_093610824.1 or WP_093616674.1.
- (3R)-3-Hydroxyacyl-[acyl-carrier protein] => But-2-enoyl-[acyl-carrier protein] + H2O in the cytosol. 3-hydroxyacyl-[acyl-carrier-protein] dehydratase (n-C4:0) (EC 4.2.1.58), no gene assigned.
- But-2-enoyl-[acyl-carrier protein] + H+ + NADH => Butyryl-ACP (n-C4:0ACP) + NAD+ in the cytosol. Enoyl-[acyl-carrier-protein] reductase (NADH) (n-C4:0) (EC 2.3.1.-), encoded by WP_093610367.1.
- Butyryl-ACP (n-C4:0ACP) + H+ + Malonyl-[acyl-carrier protein] => 3-Oxohexanoyl-[acyl-carrier protein] + Acyl carrier protein + CO2 in the cytosol. 3-oxoacyl-[acyl-carrier-protein] synthase (n-C6:0) (EC 2.3.1.86), encoded by WP_093611265.1 or WP_093617372.1.
- 3-Oxohexanoyl-[acyl-carrier protein] + H+ + NADPH <=> (R)-3-Hydroxyhexanoyl-[acyl-carrier protein] + NADP+ in the cytosol. 3-oxoacyl-[acyl-carrier-protein] reductase (n-C6:0) (EC 2.3.1.86), encoded by WP_093609211.1 or WP_093610824.1 or WP_093616674.1.
- (R)-3-Hydroxyhexanoyl-[acyl-carrier protein] => H2O + Trans-Hex-2-enoyl-[acyl-carrier protein] in the cytosol. 3-hydroxyacyl-[acyl-carrier-protein] dehydratase (n-C6:0) (EC 4.2.1.59), no gene assigned.
- H+ + NADH + Trans-Hex-2-enoyl-[acyl-carrier protein] => Hexanoyl-ACP (n-C6:0ACP) + NAD+ in the cytosol. Enoyl-[acyl-carrier-protein] reductase (NADH) (n-C6:0) (EC 2.3.1.-), encoded by WP_093610367.1.
- H+ + Hexanoyl-ACP (n-C6:0ACP) + Malonyl-[acyl-carrier protein] => 3-Oxooctanoyl-[acyl-carrier protein] + Acyl carrier protein + CO2 in the cytosol. 3-oxoacyl-[acyl-carrier-protein] synthase (n-C8:0) (EC 2.3.1.86), encoded by WP_093611265.1 or WP_093617372.1.
- 3-Oxooctanoyl-[acyl-carrier protein] + H+ + NADPH <=> (R)-3-Hydroxyoctanoyl-[acyl-carrier protein] + NADP+ in the cytosol. 3-oxoacyl-[acyl-carrier-protein] reductase (n-C8:0) (EC 2.3.1.86), encoded by WP_093609211.1 or WP_093610824.1 or WP_093616674.1.
- Acyl carrier protein + ATP + Tetradecanoate (n-C14:0) => AMP + Myristoyl-ACP (n-C14:0ACP) + Diphosphate in the cytosol. Acyl-[acyl-carrier-protein] synthetase (n-C14:0) (EC 6.2.1.20), encoded by WP_093607235.1 or WP_093614760.1.
- H+ + Malonyl-[acyl-carrier protein] + Myristoyl-ACP (n-C14:0ACP) => 3-Oxohexadecanoyl-[acyl-carrier protein] + Acyl carrier protein + CO2 in the cytosol. 3-oxoacyl-[acyl-carrier-protein] synthase (n-C16:0) (EC 2.3.1.86), encoded by WP_093611265.1 or WP_093617372.1.
- 3-Oxohexadecanoyl-[acyl-carrier protein] + H+ + NADPH <=> R-3-hydroxypalmitoyl-[acyl-carrier protein] + NADP+ in the cytosol. 3-oxoacyl-[acyl-carrier-protein] reductase (n-C16:0) (EC 2.3.1.86), encoded by WP_093609211.1 or WP_093610824.1 or WP_093616674.1.
- R-3-hydroxypalmitoyl-[acyl-carrier protein] => H2O + Trans-Hexadec-2-enoyl-[acyl-carrier protein] in the cytosol. 3-hydroxyacyl-[acyl-carrier-protein] dehydratase (n-C16:0) (EC 4.2.1.59), no gene assigned.
- H+ + NADH + Trans-Hexadec-2-enoyl-[acyl-carrier protein] => NAD+ + Palmitoyl-ACP (n-C16:0ACP) in the cytosol. Enoyl-[acyl-carrier-protein] reductase (NADH) (n-C16:0) (EC 1.3.1.9), encoded by WP_093610367.1.
- H+ + Malonyl-[acyl-carrier protein] + Palmitoyl-ACP (n-C16:0ACP) => 3-Oxooctadecanoyl-[acyl-carrier protein] + Acyl carrier protein + CO2 in the cytosol. 3-oxoacyl-[acyl-carrier-protein] synthase (n-C18:0) (EC 2.3.1.41), encoded by WP_093611265.1 or WP_093617372.1.
- 3-Oxooctadecanoyl-[acyl-carrier protein] + H+ + NADPH <=> (R)-3-Hydroxyoctadecanoyl-[acyl-carrier protein] + NADP+ in the cytosol. 3-oxoacyl-[acyl-carrier-protein] reductase (n-C18:0) (EC 1.1.1.100), encoded by WP_093609211.1 or WP_093610824.1 or WP_093616674.1.
- (R)-3-Hydroxyoctadecanoyl-[acyl-carrier protein] => H2O + Trans-octadec-2-enoyl-[acyl-carrier protein] in the cytosol. 3-hydroxyacyl-[acyl-carrier-protein] dehydratase (n-C18:0) (EC 4.2.1.61), no gene assigned.
- H+ + NADH + Trans-octadec-2-enoyl-[acyl-carrier protein] => NAD+ + Octadecanoyl-ACP (n-C18:0ACP) in the cytosol. Enoyl-[acyl-carrier-protein] reductase (NADH) (n-C18:0) (EC 1.3.1.9), encoded by WP_093610367.1.
- Acyl carrier protein + ATP + Tetradecenoate (n-C14:1) => AMP + Diphosphate + Cis-tetradec-7-enoyl-[acyl-carrier protein] (n-C14:1) in the cytosol. Acyl-[acyl-carrier-protein] synthetase  (n-C14:1) (EC 6.2.1.20), encoded by WP_093607235.1 or WP_093614760.1.
- H+ + Malonyl-[acyl-carrier protein] + Cis-tetradec-7-enoyl-[acyl-carrier protein] (n-C14:1) => 3-oxo-cis-palm-9-eoyl-[acyl-carrier protein] + Acyl carrier protein + CO2 in the cytosol. 3-oxoacyl-[acyl-carrier-protein] synthase (n-C16:1) (EC 2.3.1.41), encoded by WP_093611265.1 or WP_093617372.1.
- 3-oxo-cis-palm-9-eoyl-[acyl-carrier protein] + H+ + NADPH => (R)-3-hydroxy-cis-palm-9-eoyl-[acyl-carrier protein] + NADP+ in the cytosol. 3-oxoacyl-[acyl-carrier-protein] reductase (n-C16:1) (EC 1.1.1.100), encoded by WP_093609211.1 or WP_093610824.1 or WP_093616674.1.
- (R)-3-hydroxy-cis-palm-9-eoyl-[acyl-carrier protein] => H2O + Trans-3-cis-9-palmitoleoyl-[acyl-carrier protein] in the cytosol. 3-hydroxyacyl-[acyl-carrier-protein] dehydratase (n-C16:1) (EC 4.2.1.61), no gene assigned.
- H+ + NADH + Trans-3-cis-9-palmitoleoyl-[acyl-carrier protein] => Cis-hexadec-9-enoyl-[acyl-carrier protein] (n-C16:1) + NAD+ in the cytosol. Enoyl-[acyl-carrier-protein] reductase (NADH) (n-C16:1) (EC 1.3.1.9), encoded by WP_093610367.1.
- H+ + Cis-hexadec-9-enoyl-[acyl-carrier protein] (n-C16:1) + Malonyl-[acyl-carrier protein] => 3-oxo-cis-vacc-11-enoyl-[acyl-carrier protein] + Acyl carrier protein + CO2 in the cytosol. 3-oxoacyl-[acyl-carrier-protein] synthase (n-C18:1) (EC 2.3.1.179), encoded by WP_093611265.1 or WP_093617372.1.
- 3-oxo-cis-vacc-11-enoyl-[acyl-carrier protein] + H+ + NADPH => (R)-3-hydroxy-cis-vacc-11-enoyl-[acyl-carrier protein] + NADP+ in the cytosol. 3-oxoacyl-[acyl-carrier-protein] reductase (n-C18:1) (EC 1.1.1.100), encoded by WP_093609211.1 or WP_093610824.1 or WP_093616674.1.
- (R)-3-hydroxy-cis-vacc-11-enoyl-[acyl-carrier protein] => H2O + Trans-3-cis-11-vacceoyl-[acyl-carrier protein] in the cytosol. 3-hydroxyacyl-[acyl-carrier-protein] dehydratase (n-C18:1) (EC 4.2.1.61), no gene assigned.
- H+ + NADH + Trans-3-cis-11-vacceoyl-[acyl-carrier protein] => NAD+ + Cis-octadec-11-enoyl-[acyl-carrier protein] (n-C18:1) in the cytosol. Enoyl-[acyl-carrier-protein] reductase (NADH) (n-C18:1) (EC 1.3.1.9), encoded by WP_093610367.1.
- Acyl carrier protein + ATP + Hexadecanoate (n-C16:0) => AMP + Palmitoyl-ACP (n-C16:0ACP) + Diphosphate in the cytosol. Acyl-[acyl-carrier-protein] synthetase  (n-C16:0) (EC 6.2.1.20), encoded by WP_093607235.1 or WP_093614760.1.
- Acyl carrier protein + ATP + Hexadecenoate (n-C16:1) => AMP + Cis-hexadec-9-enoyl-[acyl-carrier protein] (n-C16:1) + Diphosphate in the cytosol. Acyl-[acyl-carrier-protein] synthetase  (n-C16:1), encoded by WP_093607235.1 or WP_093614760.1.
- Acyl carrier protein + ATP + Octadecenoate (n-C18:1) => AMP + Cis-octadec-11-enoyl-[acyl-carrier protein] (n-C18:1) + Diphosphate in the cytosol. Acyl-[acyl-carrier-protein] synthetase  (n-C18:1), encoded by WP_093607235.1 or WP_093614760.1.
- Acyl carrier protein + ATP + Octadecanoate (n-C18:0) => AMP + Octadecanoyl-ACP (n-C18:0ACP) + Diphosphate in the cytosol. Acyl-[acyl-carrier-protein] synthetase  (n-C18:0) (EC 6.2.1.20), encoded by WP_093607235.1 or WP_093614760.1.
- Acyl carrier protein + ATP + Dodecanoate (n-C12:0) => AMP + Dodecanoyl-ACP (n-C12:0ACP) + Diphosphate in the cytosol. Acyl-[acyl-carrier-protein] synthetase  (n-C12:0) (EC 6.2.1.), encoded by WP_093607235.1 or WP_093614760.1.
- Dodecanoyl-ACP (n-C12:0ACP) + H+ + Malonyl-[acyl-carrier protein] => 3-Oxotetradecanoyl-[acyl-carrier protein] + Acyl carrier protein + CO2 in the cytosol. 3-oxoacyl-[acyl-carrier-protein] synthase (n-C14:0) (EC 2.3.1.86), encoded by WP_093611265.1 or WP_093617372.1.
- 3-Oxotetradecanoyl-[acyl-carrier protein] + H+ + NADPH <=> (R)-3-Hydroxytetradecanoyl-[acyl-carrier protein] + NADP+ in the cytosol. 3-oxoacyl-[acyl-carrier-protein] reductase (n-C14:0) (EC 2.3.1.86), encoded by WP_093609211.1 or WP_093610824.1 or WP_093616674.1.
- Acyl carrier protein + ATP + Decanoate (n-C10:0) => AMP + Decanoyl-ACP (n-C10:0ACP) + Diphosphate in the cytosol. Acyl-[acyl-carrier-protein] synthetase  (n-C10:0) (EC 6.2.1.20), encoded by WP_093607235.1 or WP_093614760.1.
- Decanoyl-ACP (n-C10:0ACP) + H+ + Malonyl-[acyl-carrier protein] => 3-Oxododecanoyl-[acyl-carrier protein] + Acyl carrier protein + CO2 in the cytosol. 3-oxoacyl-[acyl-carrier-protein] synthase (n-C12:0) (EC 2.3.1.86), encoded by WP_093611265.1 or WP_093617372.1.
- 3-Oxododecanoyl-[acyl-carrier protein] + H+ + NADPH <=> (R)-3-Hydroxydodecanoyl-[acyl-carrier protein] + NADP+ in the cytosol. 3-oxoacyl-[acyl-carrier-protein] reductase (n-C12:0) (EC 2.3.1.86), encoded by WP_093609211.1 or WP_093610824.1 or WP_093616674.1.
- Acyl carrier protein + ATP + Octanoate (n-C8:0) => AMP + Octanoyl-ACP (n-C8:0ACP) + Diphosphate in the cytosol. Acyl-[acyl-carrier-protein] synthetase  (n-C8:0) (EC 6.2.1.), encoded by WP_093607235.1 or WP_093614760.1.
- H+ + Malonyl-[acyl-carrier protein] + Octanoyl-ACP (n-C8:0ACP) => 3-Oxodecanoyl-[acyl-carrier protein] + Acyl carrier protein + CO2 in the cytosol. 3-oxoacyl-[acyl-carrier-protein] synthase (n-C10:0) (EC 2.3.1.86), encoded by WP_093611265.1 or WP_093617372.1.
- 3-Oxodecanoyl-[acyl-carrier protein] + H+ + NADPH <=> (R)-3-Hydroxydecanoyl-[acyl-carrier protein] + NADP+ in the cytosol. 3-oxoacyl-[acyl-carrier-protein] reductase (n-C10:0) (EC 2.3.1.86), encoded by WP_093609211.1 or WP_093610824.1 or WP_093616674.1.
- (R)-3-Hydroxydecanoyl-[acyl-carrier protein] => H2O + Trans-Dec-2-enoyl-[acyl-carrier protein] in the cytosol. 3-hydroxyacyl-[acyl-carrier-protein] dehydratase (n-C10:0) (EC 4.2.1.59), no gene assigned.
- H+ + NADH + Trans-Dec-2-enoyl-[acyl-carrier protein] => Decanoyl-ACP (n-C10:0ACP) + NAD+ in the cytosol. Enoyl-[acyl-carrier-protein] reductase (NADH) (n-C10:0) (EC 2.3.1.-), encoded by WP_093610367.1.
- Trans-Dec-2-enoyl-[acyl-carrier protein] <=> Cis-dec-3-enoyl-[acyl-carrier protein] (n-C10:1) in the cytosol. Trans-2-decenoyl-ACP isomerase, no gene assigned.
- Cis-dec-3-enoyl-[acyl-carrier protein] (n-C10:1) + H+ + Malonyl-[acyl-carrier protein] => 3-oxo-cis-dodec-5-enoyl-[acyl-carrier protein] + Acyl carrier protein + CO2 in the cytosol. 3-oxoacyl-[acyl-carrier-protein] synthase (n-C12:1) (EC 2.3.1.41), encoded by WP_093611265.1 or WP_093617372.1.
- 3-oxo-cis-dodec-5-enoyl-[acyl-carrier protein] + H+ + NADPH => (R)-3-hydroxy-cis-dodec-5-enoyl-[acyl-carrier protein] + NADP+ in the cytosol. 3-oxoacyl-[acyl-carrier-protein] reductase (n-C12:1) (EC 1.1.1.100), encoded by WP_093609211.1 or WP_093610824.1 or WP_093616674.1.
- (R)-3-hydroxy-cis-dodec-5-enoyl-[acyl-carrier protein] => H2O + Trans-3-cis-5-dodecenoyl-[acyl-carrier protein] in the cytosol. 3-hydroxyacyl-[acyl-carrier-protein] dehydratase (n-C12:1) (EC 4.2.1.61), no gene assigned.
- H+ + NADH + Trans-3-cis-5-dodecenoyl-[acyl-carrier protein] => Cis-dodec-5-enoyl-[acyl-carrier protein] (n-C12:1) + NAD+ in the cytosol. Enoyl-[acyl-carrier-protein] reductase (NADH) (n-C12:1) (EC 1.3.1.9), encoded by WP_093610367.1.
- Cis-dodec-5-enoyl-[acyl-carrier protein] (n-C12:1) + H+ + Malonyl-[acyl-carrier protein] => 3-oxo-cis-myristol-7-eoyl-[acyl-carrier protein] + Acyl carrier protein + CO2 in the cytosol. 3-oxoacyl-[acyl-carrier-protein] synthase (n-C14:1) (EC 2.3.1.41), encoded by WP_093611265.1 or WP_093617372.1.
- 3-oxo-cis-myristol-7-eoyl-[acyl-carrier protein] + H+ + NADPH => (R)-3-hydroxy-cis-myristol-7-eoyl-[acyl-carrier protein] + NADP+ in the cytosol. 3-oxoacyl-[acyl-carrier-protein] reductase (n-C14:1) (EC 1.1.1.100), encoded by WP_093609211.1 or WP_093610824.1 or WP_093616674.1.
- (R)-3-hydroxy-cis-myristol-7-eoyl-[acyl-carrier protein] => H2O + Trans-3-cis-7-myristoleoyl-[acyl-carrier protein] in the cytosol. 3-hydroxyacyl-[acyl-carrier-protein] dehydratase (n-C14:1) (EC 4.2.1.61), no gene assigned.
- H+ + NADH + Trans-3-cis-7-myristoleoyl-[acyl-carrier protein] => NAD+ + Cis-tetradec-7-enoyl-[acyl-carrier protein] (n-C14:1) in the cytosol. Enoyl-[acyl-carrier-protein] reductase (NADH) (n-C14:1) (EC 1.3.1.9), encoded by WP_093610367.1.
- 2 D-Alanine + ATP <=> ADP + D-Alanyl-D-alanine + H+ + Phosphate in the cytosol. D-alanine-D-alanine ligase (reversible) (EC 6.3.2.4), encoded by WP_093607963.1 or WP_093616229.1.
- D-Alanyl-D-alanine + ATP + UDP-N-acetylmuramoyl-L-alanyl-D-gamma-glutamyl-meso-2,6-diaminopimelate => ADP + H+ + Phosphate + UDP-N-acetylmuramoyl-L-alanyl-D-glutamyl-meso-2,6-diaminopimeloyl-D-alanyl-D-alanine in the cytosol. UDP-N-acetylmuramoyl-L-alanyl-D-glutamyl-meso-2,6-diaminopimeloyl-D-alanyl-D-alanine synthetase (EC 6.3.2.10), encoded by WP_093609629.1.
- Undecaprenyl phosphate + UDP-N-acetylmuramoyl-L-alanyl-D-glutamyl-meso-2,6-diaminopimeloyl-D-alanyl-D-alanine => Undecaprenyl-diphospho-N-acetylmuramoyl-L-alanyl-D-glutamyl-meso-2,6-diaminopimeloyl-D-alanyl-D-alanine + UMP in the cytosol. Phospho-N-acetylmuramoyl-pentapeptide-transferase (meso-2,6-diaminopimelate) (EC 2.7.8.13), encoded by WP_093609631.1.
- UDP-N-acetyl-D-glucosamine + Undecaprenyl-diphospho-N-acetylmuramoyl-L-alanyl-D-glutamyl-meso-2,6-diaminopimeloyl-D-alanyl-D-alanine => H+ + Undecaprenyl-diphospho-N-acetylmuramoyl-(N-acetylglucosamine)-L-ala-D-glu-meso-2,6-diaminopimeloyl-D-ala-D-ala + UDP in the cytosol. UDP-N-acetylglucosamine-N-acetylmuramyl-(pentapeptide)pyrophosphoryl-undecaprenol N-acetylglucosamine transferase (EC 2.4.1.227), encoded by WP_093609637.1.
- Undecaprenyl-diphospho-N-acetylmuramoyl-(N-acetylglucosamine)-L-ala-D-glu-meso-2,6-diaminopimeloyl-D-ala-D-ala [cytosol] <=> Undecaprenyl-diphospho-N-acetylmuramoyl-(N-acetylglucosamine)-L-ala-D-glu-meso-2,6-diaminopimeloyl-D-ala-D-ala [extracellular space]. PBP substrate translocator, encoded by WP_093618315.1.
- Two linked disacharide pentapeptide murein units (uncrosslinked, middle of chain) + Undecaprenyl-diphospho-N-acetylmuramoyl-(N-acetylglucosamine)-L-ala-D-glu-meso-2,6-diaminopimeloyl-D-ala-D-ala => H+ + Three linked disacharide pentapeptide murein units (uncrosslinked, middle of chain) + Undecaprenyl diphosphate in the extracellular space. Murein polymerizing transglycosylase 2 (three linked units), encoded by WP_093612248.1.
- Three linked disacharide pentapeptide murein units (uncrosslinked, middle of chain) => 2 D-Alanine + Three disacharide linked murein units (pentapeptide crosslinked tetrapeptide (A2pm->D-ala) tetrapeptide corsslinked tetrapeptide (A2pm->D-ala)) (middle of chain) in the extracellular space. Murein crosslinking transpeptidase 1A:(A2pm->D-ala) (periplasm), encoded by WP_093612248.1.
- H2O + Three disacharide linked murein units (pentapeptide crosslinked tetrapeptide (A2pm->D-ala) tetrapeptide corsslinked tetrapeptide (A2pm->D-ala)) (middle of chain) => D-Alanine + Three disacharide linked murein units (tetrapeptide crosslinked tetrapeptide (A2pm->D-ala) & tetrapeptide corsslinked tetrapeptide (A2pm->D-ala)) (middle of chain) in the extracellular space. Murein D,D-carboxypeptidase (murein5px4px4p) (periplasm) (EC 3.4.16.4), encoded by WP_093612777.1 or WP_093616632.1.
- 2 Undecaprenyl-diphospho-N-acetylmuramoyl-(N-acetylglucosamine)-L-ala-D-glu-meso-2,6-diaminopimeloyl-D-ala-D-ala => 2 H+ + Two linked disacharide pentapeptide murein units (uncrosslinked, middle of chain) + 2 Undecaprenyl diphosphate in the extracellular space. Murein polymerizing transglycosylase, encoded by WP_093612248.1.
- Two linked disacharide pentapeptide murein units (uncrosslinked, middle of chain) => D-Alanine + Two disacharide linked murein units, pentapeptide crosslinked tetrapeptide (A2pm->D-ala) (middle of chain) in the extracellular space. Murein crosslinking transpeptidase 1A:(A2pm->D-ala) (periplasm), encoded by WP_093612248.1.
- H2O + Two disacharide linked murein units, pentapeptide crosslinked tetrapeptide (A2pm->D-ala) (middle of chain) => D-Alanine + Two disacharide linked murein units, tetrapeptide corsslinked tetrapeptide (A2pm->D-ala) (middle of chain) in the extracellular space. Murein D,D-carboxypeptidase (murein5px4p) (periplasm) (EC 3.4.16.4), encoded by WP_093612777.1 or WP_093616632.1.
- Two linked disacharide pentapeptide murein units (uncrosslinked, middle of chain) => D-Alanyl-D-alanine + Two disacharide linked murein units, pentapeptide corsslinked tripeptide (A2pm->A2pm) (middle of chain) in the extracellular space. Murein crosslinking transpeptidase 1B:(A2pm->A2pm) (periplasm), encoded by WP_093612248.1.
- H2O + Two linked disacharide pentapeptide murein units (uncrosslinked, middle of chain) => D-Alanine + Two linked disacharide pentapeptide and tetrapeptide murein units (uncrosslinked, middle of chain) in the extracellular space. Murein D,D-carboxypeptidase (murein5p5p) (periplasm) (EC 3.4.16.4), encoded by WP_093612777.1 or WP_093616632.1.
- H2O + Two linked disacharide pentapeptide and tetrapeptide murein units (uncrosslinked, middle of chain) => D-Alanine + Two linked disacharide tetrapeptide murein units (uncrosslinked, middle of chain) in the extracellular space. Murein D,D-carboxypeptidase (murein5p4p) (periplasm) (EC 3.4.16.4), encoded by WP_093612777.1 or WP_093616632.1.
- ATP [cytosol] + CoA [cytosol] + Decanoate (n-C10:0) [periplasm] + H+ [periplasm] => AMP [cytosol] + Decanoyl-CoA (n-C10:0CoA) [cytosol] + H+ [cytosol] + Diphosphate [cytosol]. Fatty-acid-CoA ligase (decanoate transport via vectoral Co-A coupling), encoded by WP_093607235.1 or WP_093609050.1 or WP_093610152.1 or WP_093614458.1 or WP_093616147.1 or WP_093616508.1 or WP_093616708.1.
- Decanoyl-CoA (n-C10:0CoA) + H2O => CoA + Decanoate (n-C10:0) + H+ in the cytosol. Fatty-acid-CoA thioesterase (decanoate) (EC 3.1.2.2), encoded by WP_093615339.1.
- ATP [cytosol] + CoA [cytosol] + Dodecanoate (n-C12:0) [periplasm] + H+ [periplasm] => AMP [cytosol] + Dodecanoyl-CoA (n-C12:0CoA) [cytosol] + H+ [cytosol] + Diphosphate [cytosol]. Fatty-acid-CoA ligase (dodecanoate transport via vectoral Co-A coupling), encoded by WP_093607235.1 or WP_093609050.1 or WP_093610152.1 or WP_093614458.1 or WP_093616147.1 or WP_093616508.1 or WP_093616708.1.
- Dodecanoyl-CoA (n-C12:0CoA) + H2O => CoA + Dodecanoate (n-C12:0) + H+ in the cytosol. Fatty-acid-CoA thioesterase (dodecanoate) (EC 3.1.2.2), encoded by WP_093615339.1.
- ATP [cytosol] + CoA [cytosol] + H+ [periplasm] + Tetradecanoate (n-C14:0) [periplasm] => AMP [cytosol] + H+ [cytosol] + Diphosphate [cytosol] + Tetradecanoyl-CoA (n-C14:0CoA) [cytosol]. Fatty-acid-CoA ligase (tetradecanoate transport via vectoral Co-A coupling), encoded by WP_093607235.1 or WP_093609050.1 or WP_093610152.1 or WP_093614458.1 or WP_093616147.1 or WP_093616508.1 or WP_093616708.1.
- H2O + Tetradecanoyl-CoA (n-C14:0CoA) => CoA + H+ + Tetradecanoate (n-C14:0) in the cytosol. Fatty-acid-CoA thioesterase (tetradecanoate) (EC 3.1.2.2), encoded by WP_093615339.1 or WP_093617012.1.
- ATP [cytosol] + CoA [cytosol] + H+ [periplasm] + Tetradecenoate (n-C14:1) [periplasm] => AMP [cytosol] + H+ [cytosol] + Diphosphate [cytosol] + Tetradecenoyl-CoA (n-C14:1CoA) [cytosol]. Fatty-acid-CoA ligase (tetradecenoate transport via vectoral Co-A coupling), encoded by WP_093607235.1 or WP_093609050.1 or WP_093614458.1 or WP_093616147.1 or WP_093616508.1 or WP_093616708.1.
- H2O + Tetradecenoyl-CoA (n-C14:1CoA) => CoA + H+ + Tetradecenoate (n-C14:1) in the cytosol. Fatty-acid-CoA thioesterase (tetradecenoate), encoded by WP_093615339.1.
- ATP [cytosol] + CoA [cytosol] + H+ [periplasm] + Hexadecanoate (n-C16:0) [periplasm] => AMP [cytosol] + H+ [cytosol] + Palmitoyl-CoA (n-C16:0CoA) [cytosol] + Diphosphate [cytosol]. Fatty-acid-CoA ligase (hexadecanoate transport via vectoral Co-A coupling), encoded by WP_093607235.1 or WP_093609050.1 or WP_093610152.1 or WP_093614458.1 or WP_093616147.1 or WP_093616508.1 or WP_093616708.1.
- H2O + Palmitoyl-CoA (n-C16:0CoA) => CoA + H+ + Hexadecanoate (n-C16:0) in the cytosol. Fatty-acid-CoA thioesterase (hexadecanoate) (EC 3.1.2.22), encoded by WP_093615339.1 or WP_093617012.1.
- ATP [cytosol] + CoA [cytosol] + H+ [periplasm] + Hexadecenoate (n-C16:1) [periplasm] => AMP [cytosol] + H+ [cytosol] + Hexadecenoyl-CoA (n-C16:1CoA) [cytosol] + Diphosphate [cytosol]. Fatty-acid-CoA ligase (hexadecenoate transport via vectoral Co-A coupling), encoded by WP_093607235.1 or WP_093609050.1 or WP_093614458.1 or WP_093616147.1 or WP_093616508.1 or WP_093616708.1.
- H2O + Hexadecenoyl-CoA (n-C16:1CoA) => CoA + H+ + Hexadecenoate (n-C16:1) in the cytosol. Fatty-acid-CoA thioesterase (hexadecenoate), encoded by WP_093615339.1 or WP_093617012.1.
- ATP [cytosol] + CoA [cytosol] + H+ [periplasm] + Octadecanoate (n-C18:0) [periplasm] => AMP [cytosol] + H+ [cytosol] + Diphosphate [cytosol] + Stearoyl-CoA (n-C18:0CoA) [cytosol]. Fatty-acid-CoA ligase (octadecanoate transport via vectoral Co-A coupling), encoded by WP_093607235.1 or WP_093609050.1 or WP_093614458.1 or WP_093616147.1 or WP_093616508.1 or WP_093616708.1.
- H2O + Stearoyl-CoA (n-C18:0CoA) => CoA + H+ + Octadecanoate (n-C18:0) in the cytosol. Fatty-acid-CoA thioesterase (octadecanoate) (EC 3.1.2.2), encoded by WP_093615339.1.
- ATP [cytosol] + CoA [cytosol] + H+ [periplasm] + Octadecenoate (n-C18:1) [periplasm] => AMP [cytosol] + H+ [cytosol] + Octadecenoyl-CoA (n-C18:1CoA) [cytosol] + Diphosphate [cytosol]. Fatty-acid-CoA ligase (octadecenoate transport via vectoral Co-A coupling), encoded by WP_093607235.1 or WP_093609050.1 or WP_093614458.1 or WP_093616147.1 or WP_093616508.1 or WP_093616708.1.
- H2O + Octadecenoyl-CoA (n-C18:1CoA) => CoA + H+ + Octadecenoate (n-C18:1) in the cytosol. Fatty-acid-CoA thioesterase (octadecenoate), encoded by WP_093615339.1.
- ATP [cytosol] + CoA [cytosol] + H+ [periplasm] + Hexanoate (n-C6:0) [periplasm] => AMP [cytosol] + H+ [cytosol] + Hexanoyl-CoA (n-C6:0CoA) [cytosol] + Diphosphate [cytosol]. Fatty-acid-CoA ligase (hexanoate transport via vectoral Co-A coupling), encoded by WP_093607235.1 or WP_093609050.1 or WP_093610152.1 or WP_093614458.1 or WP_093616147.1 or WP_093616508.1 or WP_093616708.1.
- H2O + Hexanoyl-CoA (n-C6:0CoA) => CoA + H+ + Hexanoate (n-C6:0) in the cytosol. Fatty-acid-CoA thioesterase (hexanoate), encoded by WP_093615339.1.
- ATP [cytosol] + CoA [cytosol] + H+ [periplasm] + Octanoate (n-C8:0) [periplasm] => AMP [cytosol] + H+ [cytosol] + Octanoyl-CoA (n-C8:0CoA) [cytosol] + Diphosphate [cytosol]. Fatty-acid-CoA ligase (octanoate transport via vectoral Co-A coupling), encoded by WP_093607235.1 or WP_093609050.1 or WP_093610152.1 or WP_093614458.1 or WP_093616147.1 or WP_093616508.1 or WP_093616708.1.
- H2O + Octanoyl-CoA (n-C8:0CoA) => CoA + H+ + Octanoate (n-C8:0) in the cytosol. Fatty-acid-CoA thioesterase (octanoate), encoded by WP_093615339.1.
- Acetyl-CoA + D-Glucosamine 1-phosphate => N-Acetyl-D-glucosamine 1-phosphate + CoA + H+ in the cytosol. Glucosamine-1-phosphate N-acetyltransferase (EC 2.3.1.157), encoded by WP_093607090.1 or WP_093615973.1.
- N-Acetyl-D-glucosamine 1-phosphate + H+ + UTP => Diphosphate + UDP-N-acetyl-D-glucosamine in the cytosol. UDP-N-acetylglucosamine diphosphorylase (EC 2.7.7.23), encoded by WP_093607090.1 or WP_093615973.1.
- Phosphoenolpyruvate + UDP-N-acetyl-D-glucosamine => Phosphate + UDP-N-acetyl-3-O-(1-carboxyvinyl)-D-glucosamine in the cytosol. UDP-N-acetylglucosamine 1-carboxyvinyltransferase (EC 2.5.1.7), encoded by WP_093611126.1 or WP_093613519.1.
- H+ + NADPH + UDP-N-acetyl-3-O-(1-carboxyvinyl)-D-glucosamine => NADP+ + UDP-N-acetylmuramate in the cytosol. UDP-N-acetylenolpyruvoylglucosamine reductase (EC 1.3.1.98), encoded by WP_093618053.1.
- L-Alanine + ATP + UDP-N-acetylmuramate => ADP + H+ + Phosphate + UDP-N-acetylmuramoyl-L-alanine in the cytosol. UDP-N-acetylmuramoyl-L-alanine synthetase (EC 6.3.2.8), encoded by WP_093610982.1.
- ATP + D-Glutamate + UDP-N-acetylmuramoyl-L-alanine => ADP + H+ + Phosphate + UDP-N-acetylmuramoyl-L-alanyl-D-glutamate in the cytosol. UDP-N-acetylmuramoyl-L-alanyl-D-glutamate synthetase (EC 6.3.2.9), encoded by WP_093609633.1.
- Meso-2,6-Diaminoheptanedioate + ATP + UDP-N-acetylmuramoyl-L-alanyl-D-glutamate => ADP + H+ + Phosphate + UDP-N-acetylmuramoyl-L-alanyl-D-gamma-glutamyl-meso-2,6-diaminopimelate in the cytosol. UDP-N-acetylmuramoyl-L-alanyl-D-glutamyl-meso-2,6-diaminopimelate synthetase (EC 6.3.2.13), encoded by WP_093609627.1 or WP_093610446.1.
- CTP + D-Glucose 1-phosphate + H+ <=> Diphosphate + CDP-glucose in the cytosol. Alpha-D-glucose cytidylyltransferase (EC 2.7.7.33), encoded by WP_093606847.1.
- CDP-glucose => H2O + CDP-4-dehydro-6-deoxy-D-glucose in the cytosol. CDP glucose 4 6 dehydratase (EC 4.2.1.45), no gene assigned.
- H+ + NADH + CDP-4-dehydro-6-deoxy-D-glucose => H2O + NAD+ + CDP-4-dehydro-3-6-dideoxy-D-glucose in the cytosol. CDP 4 dehydro 6 deoxyglucose reductase, no gene assigned.
- H+ + NADH + CDP-4-dehydro-3-6-dideoxy-D-glucose => NAD+ + CDP-abequose in the cytosol. CDP abequose synthase, no gene assigned.
- DTTP + D-Glucose 1-phosphate + H+ => DTDPglucose + Diphosphate in the cytosol. Glucose-1-phosphate thymidylyltransferase (EC 2.7.7.24), encoded by WP_093606847.1.
- DTDPglucose => DTDP-4-dehydro-6-deoxy-D-glucose + H2O in the cytosol. DTDPglucose 4,6-dehydratase (EC 4.2.1.46), encoded by WP_093608445.1 or WP_093614648.1 or WP_093618279.1.
- DTDP-4-dehydro-6-deoxy-D-glucose => DTDP-4-dehydro-6-deoxy-L-mannose in the cytosol. DTDP-4-dehydrorhamnose 3,5-epimerase (EC 5.1.3.13), encoded by WP_093606841.1.
- DTDP-4-dehydro-6-deoxy-L-mannose + H+ + NADPH => DTDP-L-rhamnose + NADP+ in the cytosol. DTDP-4-dehydrorhamnose reductase (EC 1.1.1.133), no gene assigned.
- D-Glucose 1-phosphate + H+ + UTP => Diphosphate + UDPglucose in the cytosol. UTP-glucose-1-phosphate uridylyltransferase (irreversible) (EC 2.7.7.9), encoded by WP_093616185.1 or WP_093618281.1.
- H2O + 2 NAD+ + UDPglucose => 3 H+ + 2 NADH + UDP-D-glucuronate in the cytosol. UDPglucose 6-dehydrogenase (EC 1.1.1.22), encoded by WP_093606853.1 or WP_093612494.1 or WP_093617005.1.
- D-Fructose 6-phosphate + L-Glutamine => D-Glucosamine 6-phosphate + L-Glutamate in the cytosol. Glutamine-fructose-6-phosphate transaminase (EC 2.6.1.16), encoded by WP_093607394.1 or WP_093608321.1 or WP_093615315.1.
- D-Glucosamine 1-phosphate <=> D-Glucosamine 6-phosphate in the cytosol. Phosphoglucosamine mutase (EC 5.4.2.10), no gene assigned.
- D-Glutamate <=> L-Glutamate in the cytosol. Glutamate racemase (EC 5.1.1.3), encoded by WP_093607669.1.
- H2O + Two linked disacharide pentapeptide and tripeptide murein units (uncrosslinked, middle of chain) => D-Alanine + Two linked disacharide tetrapeptide and tripeptide murein units (uncrosslinked, middle of chain) in the extracellular space. Murein D,D-carboxypeptidase (murein5p3p) (periplasm) (EC 3.4.16.4), encoded by WP_093612777.1 or WP_093616632.1.
- H2O + 1D-myo-Inositol 1-phosphate => Myo-Inositol + Phosphate in the cytosol. Myo-inositol 1-phosphatase (EC 3.1.3.25), encoded by WP_093607348.1 or WP_093611222.1 or WP_093614947.1.
- Acetyl-CoA + Undecaprenyl diphosphate galactose-rhamnose-mannose-abequose => CoA + Undecaprenyl diphosphate galactose-rhamnose-mannose-abequose-acetyl in the cytosol. O-antigen Acetyl-Transferase, no gene assigned.
- H2O + Undecaprenyl diphosphate => H+ + Phosphate + Undecaprenyl phosphate in the cytosol. Undecaprenyl-diphosphatase, encoded by WP_093610800.1.
- GDP-D-mannose + H2O => GMP + 2 H+ + D-Mannose 1-phosphate in the cytosol. GDP-mannose phyrophosphatase (EC 3.6.1.21), encoded by WP_093613489.1.
- GDP + H+ + D-Mannose 1-phosphate => GDP-D-mannose + Phosphate in the cytosol. Mannose-1-phosphate guanylyltransferase (GDP) (EC 2.7.7.22), encoded by WP_093617021.1.